# Folate biosynthesis - Flaviflexus salsibiostraticola
KEGG pathway fsl00790
Organism: Flaviflexus salsibiostraticola (Prokaryotes > Bacteria > Actinomycetota > Flaviflexus)
Genes are placed on KEGG's reference pathway by orthology. The organism may not use every step.
Class: Metabolism > Metabolism of cofactors and vitamins

[Tetrahydrofolate biosynthesis, GTP => THF (module M00126, partly present)]
1) GTP => Formamidopyrimidine nucleoside triphosphate. GTP + H2O <=> Formamidopyrimidine nucleoside triphosphate (R00428, EC 3.5.4.16). Catalysed by GTP cyclohydrolase IA: folE (EJO69_06715).
2) Formamidopyrimidine nucleoside triphosphate => 2,5-Diaminopyrimidine nucleoside triphosphate. Formamidopyrimidine nucleoside triphosphate + H2O <=> 2,5-Diaminopyrimidine nucleoside triphosphate + Formate (R05046, EC 3.5.4.16). Catalysed by GTP cyclohydrolase IA: folE.
3) 2,5-Diaminopyrimidine nucleoside triphosphate <=> 2,5-Diamino-6-(5'-triphosphoryl-3',4'-trihydroxy-2'-oxopentyl)-amino-4-oxopyrimidine (R05048, EC 3.5.4.16). Catalysed by GTP cyclohydrolase IA: folE.
4) 2,5-Diamino-6-(5'-triphosphoryl-3',4'-trihydroxy-2'-oxopentyl)-amino-4-oxopyrimidine => 7,8-Dihydroneopterin 3'-triphosphate. 7,8-Dihydroneopterin 3'-triphosphate + H2O <=> 2,5-Diamino-6-(5'-triphosphoryl-3',4'-trihydroxy-2'-oxopentyl)-amino-4-oxopyrimidine (R04639, EC 3.5.4.16). Catalysed by GTP cyclohydrolase IA: folE.
5) 7,8-Dihydroneopterin 3'-triphosphate => Dihydroneopterin phosphate. Reaction R04638. No gene is listed for this step.
6) Dihydroneopterin phosphate => 7,8-Dihydroneopterin. Reaction R04621. No gene is listed for this step.
7) 7,8-Dihydroneopterin => 6-(Hydroxymethyl)-7,8-dihydropterin. 7,8-Dihydroneopterin <=> Glycolaldehyde + 6-(Hydroxymethyl)-7,8-dihydropterin (R03504, EC 4.1.2.25). Catalysed by dihydroneopterin aldolase / 2-amino-4-hydroxy-6-hydroxymethyldihydropteridine diphosphokinase: folK (EJO69_06705).
8) 6-(Hydroxymethyl)-7,8-dihydropterin => 6-Hydroxymethyl-7,8-dihydropterin diphosphate. ATP + 6-(Hydroxymethyl)-7,8-dihydropterin <=> AMP + 6-Hydroxymethyl-7,8-dihydropterin diphosphate (R03503, EC 2.7.6.3). Catalysed by dihydroneopterin aldolase / 2-amino-4-hydroxy-6-hydroxymethyldihydropteridine diphosphokinase: folK.
9) From the product of step 7: 6-(Hydroxymethyl)-7,8-dihydropterin => Dihydropteroate. 6-(Hydroxymethyl)-7,8-dihydropterin + 4-Aminobenzoate <=> Dihydropteroate + H2O (R03066, EC 2.5.1.15). Catalysed by dihydropteroate synthase: folP (EJO69_06710).
10) From the product of step 8: 6-Hydroxymethyl-7,8-dihydropterin diphosphate => Dihydropteroate. 6-Hydroxymethyl-7,8-dihydropterin diphosphate + 4-Aminobenzoate <=> Diphosphate + Dihydropteroate (R03067, EC 2.5.1.15). Catalysed by dihydropteroate synthase: folP.
11) Dihydropteroate => Dihydrofolate. ATP + Dihydropteroate + L-Glutamate <=> ADP + Orthophosphate + Dihydrofolate (R02237, EC 6.3.2.12, 6.3.2.17). Catalysed by dihydrofolate synthase / folylpolyglutamate synthase: EJO69_04275, EJO69_05035.
12) Dihydrofolate <=> Tetrahydrofolate. Tetrahydrofolate + NAD+ <=> Dihydrofolate + NADH + H+ (R00936, EC 1.5.1.3). Catalysed by dihydrofolate reductase: EJO69_05710. Alternatively: Tetrahydrofolate + NADP+ <=> Dihydrofolate + NADPH + H+ (R00939, EC 1.5.1.3). Catalysed by dihydrofolate reductase: EJO69_05710.

[Further reactions]
* GTP => 2,5-Diamino-6-(5-phospho-D-ribosylamino)pyrimidin-4(3H)-one. GTP + 4 H2O <=> Formate + 2,5-Diamino-6-(5-phospho-D-ribosylamino)pyrimidin-4(3H)-one + 2 Orthophosphate (R00425, EC 3.5.4.25). Catalysed by 3,4-dihydroxy 2-butanone 4-phosphate synthase / GTP cyclohydrolase II: ribA (EJO69_08675).
* GTP => (8S)-3',8-Cyclo-7,8-dihydroguanosine 5'-triphosphate. GTP + S-Adenosyl-L-methionine + Reduced acceptor <=> (8S)-3',8-Cyclo-7,8-dihydroguanosine 5'-triphosphate + 5'-Deoxyadenosine + L-Methionine + Acceptor (R09394, EC 4.1.99.22). Catalysed by GTP 3',8-cyclase: moaA (EJO69_07365).
* (8S)-3',8-Cyclo-7,8-dihydroguanosine 5'-triphosphate => Precursor Z. (8S)-3',8-Cyclo-7,8-dihydroguanosine 5'-triphosphate + H2O <=> Precursor Z + Diphosphate (R11372, EC 4.6.1.17). Catalysed by cyclic pyranopterin monophosphate synthase: moaC (EJO69_07425).
* Adenylated molybdopterin => Molybdoenzyme molybdenum cofactor. Adenylated molybdopterin + Molybdate <=> Molybdoenzyme molybdenum cofactor + AMP + H2O (R09735, EC 2.10.1.1). Catalysed by molybdopterin molybdotransferase: EJO69_07420, EJO69_09780.
* Dihydrofolate <=> Folate. Dihydrofolate + NAD+ <=> Folate + NADH + H+ (R02235, EC 1.5.1.3). Catalysed by dihydrofolate reductase: EJO69_05710.
* Folate => Tetrahydrofolate. Tetrahydrofolate + 2 NAD+ <=> Folate + 2 NADH + 2 H+ (R00937, EC 1.5.1.3). Catalysed by dihydrofolate reductase: EJO69_05710.
* Tetrahydrofolate <=> THF-L-glutamate. ATP + Tetrahydrofolate + L-Glutamate <=> ADP + Orthophosphate + THF-L-glutamate (R00942, EC 6.3.2.17). Catalysed by dihydrofolate synthase / folylpolyglutamate synthase: EJO69_04275, EJO69_05035.
* Folate => Tetrahydrofolate. Tetrahydrofolate + 2 NADP+ <=> Folate + 2 NADPH + 2 H+ (R00940, EC 1.5.1.3). Catalysed by dihydrofolate reductase: EJO69_05710.
* Dihydrofolate <=> Folate. Dihydrofolate + NADP+ <=> Folate + NADPH + H+ (R02236, EC 1.5.1.3). Catalysed by dihydrofolate reductase: EJO69_05710.
* 7,8-Dihydrobiopterin => Tetrahydrobiopterin. Tetrahydrobiopterin + NADP+ <=> 7,8-Dihydrobiopterin + NADPH + H+ (R11765, EC 1.5.1.3). Catalysed by dihydrofolate reductase: EJO69_05710.
* Chorismate => 4-Amino-4-deoxychorismate. Chorismate + L-Glutamine <=> 4-Amino-4-deoxychorismate + L-Glutamate (R01716, EC 2.6.1.85). Catalysed by para-aminobenzoate synthetase component II: EJO69_08465; para-aminobenzoate synthetase: EJO69_10795.
* THF-polyglutamate <=> THF-polyglutamate. ATP + THF-polyglutamate(n) + L-Glutamate <=> ADP + Orthophosphate + THF-polyglutamate(n+1) (R04241, EC 6.3.2.17). Catalysed by dihydrofolate synthase / folylpolyglutamate synthase: EJO69_04275, EJO69_05035.

[Compounds on the reference map, across all species]
GTP; Tetrahydrofolate; 5-Phospho-alpha-D-ribose 1-diphosphate; 4-Hydroxybenzoate; Chorismate; Glycolaldehyde; Dihydrobiopterin; Tetrahydrobiopterin; Dihydrofolate; Folate; 4-Aminobenzoate; Sepiapterin; Dihydropteroate; 5,6,7,8-Tetrahydromethanopterin; 6-(Hydroxymethyl)-7,8-dihydropterin; 2,5-Diamino-6-(5-phospho-D-ribosylamino)pyrimidin-4(3H)-one; Pyrimidodiazepine; 7,8-Dihydrobiopterin; THF-polyglutamate; 6-Pyruvoyltetrahydropterin; 6-Lactoyl-5,6,7,8-tetrahydropterin; 6-Hydroxymethyl-7,8-dihydropterin diphosphate; 7,8-Dihydroneopterin; 7,8-Dihydroneopterin 3'-triphosphate; Formamidopyrimidine nucleoside triphosphate; 2,5-Diaminopyrimidine nucleoside triphosphate; Molybdopterin; Dihydroneopterin phosphate; Neopterin; 7,8-Dihydromethanopterin; 2,5-Diamino-6-(5'-triphosphoryl-3',4'-trihydroxy-2'-oxopentyl)-amino-4-oxopyrimidine; Biopterin; THF-L-glutamate; 4-Amino-4-deoxychorismate; 4a-Hydroxytetrahydrobiopterin; 7-Cyano-7-carbaguanine; 7-Aminomethyl-7-carbaguanine; Molybdoenzyme molybdenum cofactor; Precursor Z; Tetrahydrosarcinapterin; Adenylated molybdopterin; Guanylyl molybdenum cofactor; 6-Carboxy-5,6,7,8-tetrahydropterin; 7-Carboxy-7-carbaguanine; L-threo-Tetrahydrobiopterin; 4-(beta-D-Ribofuranosyl)aniline 5'-phosphate; N-[(7,8-Dihydropterin-6-yl)methyl]-4-(beta-D-ribofuranosyl)aniline 5'-phosphate; 7,8-Dihydroneopterin 2'-phosphate; 7,8-Dihydroneopterin 2',3'-cyclic phosphate; 5,6,7,8-Tetrahydromonapterin; 7,8-Dihydromonapterin; 7,8-Dihydroxanthopterin; 7,8-Dihydromonapterin 3'-triphosphate; 4-(beta-D-Ribofuranosyl)phenol 5'-phosphate; (8S)-3',8-Cyclo-7,8-dihydroguanosine 5'-triphosphate; Cytidylyl molybdenum cofactor; Thio-molybdenum cofactor; 6-(1'-Hydroxy-2'-oxopropyl)-tetrahydropterin

[Related pathways]
* Purine metabolism; Benzoate degradation; Phenylalanine, tyrosine and tryptophan biosynthesis; One carbon pool by folate; Methane metabolism
